Organism: Desulfarculus baarsii DSM 2075. Proteins placed by automatic annotation (unreviewed entries).

Sub-pathway: protein N(6)-(lipoyl)lysine from octanoyl-[acyl-carrier-protein]
Step 1 of 2: lipoyl(octanoyl) transferase (EC 2.3.1.181). Genes: lipB (Deba_0717, E1QEV3)
  octanoyl-[ACP] + L-lysyl-[protein] = N(6)-octanoyl-L-lysyl-[protein] + holo-[ACP] + H(+) [RHEA:17665]
Step 2 of 2: lipoyl synthase (EC 2.8.1.8); lipoyl(octanoyl) transferase (EC 2.3.1.181). Genes: lipB (Deba_2982, E1QKX6)
  [[Fe-S] cluster scaffold protein carrying a second [4Fe-4S](2+) cluster] + N(6)-octanoyl-L-lysyl-[protein] + 2 oxidized [2Fe-2S]-[ferredoxin] + 2 S-adenosyl-L-methionine + 4 H(+) = [[Fe-S] cluster scaffold protein] + N(6)-[(R)-dihydrolipoyl]-L-lysyl-[protein] + 4 Fe(3+) + 2 hydrogen sulfide + 2 5'-deoxyadenosine + 2 L-methionine + 2 reduced [2Fe-2S]-[ferredoxin] [RHEA:16585]
  octanoyl-[ACP] + L-lysyl-[protein] = N(6)-octanoyl-L-lysyl-[protein] + holo-[ACP] + H(+) [RHEA:17665]

Pathway: protein lipoylation via endogenous pathway (protein modification) in Desulfarculus baarsii DSM 2075.
